Organism: Eucalyptus grandis
Source: MapMan bin assignment (PLAZA 5.0)

Genes assigned to this bin (1):
- LOC104433464 (photosystem II core complex proteins psbY, chloroplastic)

MapMan bin: Photosynthesis > photophosphorylation > photosystem II > PS-II complex > component PsbY
Identifier: 1.1.1.2.13
Parent bin: Photosynthesis > photophosphorylation > photosystem II > PS-II complex
